1-deoxy-D-xylulose 5-phosphate biosynthesis in Schaalia odontolytica

Class: Metabolic intermediate biosynthesis. Proteins placed by automatic annotation (unreviewed entries).

Sub-pathway: 1-deoxy-D-xylulose 5-phosphate from D-glyceraldehyde 3-phosphate and pyruvate
Step 1 of 1: 1-deoxy-D-xylulose-5-phosphate synthase (EC 2.2.1.7). Genes: dxs (APY09_08455, A0A0V8RRI4), dxs (NCTC9935_01636, A0A2X0U4U3)
  D-glyceraldehyde 3-phosphate + pyruvate + H(+) = 1-deoxy-D-xylulose 5-phosphate + CO2 [RHEA:12605]
